Cagra.1504s0014 targets
Capsella grandiflora, PlantRegMap

Method: promoter motif matches that lie in conserved elements or pass the FunTFBS conservation filter

Targets with a functional binding site (FunTFBS) (10):
Cagra.0812s0011, Cagra.10510s0006, Cagra.1671s0202, Cagra.1671s0203, Cagra.1777s0009, Cagra.1777s0010, Cagra.2027s0005, Cagra.3501s0003, Cagra.5120s0011, Cagra.5641s0006

Targets with a motif in a conserved element (93):
Cagra.0026s0001 Cagra.0084s0031 Cagra.0133s0029 Cagra.0133s0034 Cagra.0216s0034 Cagra.0218s0002 Cagra.0248s0014 Cagra.0248s0113 Cagra.0259s0007 Cagra.0259s0015 Cagra.0268s0019 Cagra.0334s0023 Cagra.0402s0038 Cagra.0430s0031 Cagra.0434s0005 Cagra.0448s0022 Cagra.0448s0039 Cagra.0454s0008 Cagra.0483s0054 Cagra.0484s0002 Cagra.0551s0057 Cagra.0570s0010 Cagra.0596s0032 Cagra.0596s0062 Cagra.0613s0007
Cagra.0618s0007 Cagra.0645s0014 Cagra.0684s0047 Cagra.0686s0021 Cagra.0690s0038 Cagra.0876s0031 Cagra.0891s0068 Cagra.0897s0043 Cagra.0914s0002 Cagra.0925s0058 Cagra.0926s0050 Cagra.0926s0081 Cagra.0965s0001 Cagra.0993s0001 Cagra.11546s0014 Cagra.11546s0015 Cagra.1189s0033 Cagra.1194s0025 Cagra.1220s0003 Cagra.1262s0034 Cagra.12696s0002 Cagra.1317s0069 Cagra.1365s0016 Cagra.1365s0113 Cagra.1398s0043
Cagra.1398s0044 Cagra.1415s0012 Cagra.1508s0140 Cagra.1517s0044 Cagra.1561s0006 Cagra.1637s0004 Cagra.1671s0290 Cagra.1671s0291 Cagra.1777s0011 Cagra.1945s0003 Cagra.1945s0004 Cagra.1961s0058 Cagra.2117s0006 Cagra.2192s0004 Cagra.2243s0004 Cagra.2460s0035 Cagra.2471s0019 Cagra.2495s0015 Cagra.2761s0004 Cagra.2771s0011 Cagra.2961s0011 Cagra.3166s0008 Cagra.3166s0048 Cagra.3527s0033 Cagra.3706s0027
Cagra.3793s0007 Cagra.4063s0002 Cagra.4326s0003 Cagra.4894s0005 Cagra.4909s0038 Cagra.5249s0004 Cagra.5346s0001 Cagra.5414s0019 Cagra.5641s0011 Cagra.5650s0018 Cagra.5928s0002 Cagra.6152s0004 Cagra.6745s0008 Cagra.6845s0021 Cagra.6845s0075 Cagra.7094s0011 Cagra.7354s0011 Cagra.7354s0012
